UDP-alpha-D-glucuronate biosynthesis in Belliella buryatensis

Class: Nucleotide-sugar biosynthesis. Proteins placed by automatic annotation (unreviewed entries).

Sub-pathway: UDP-alpha-D-glucuronate from UDP-alpha-D-glucose
Step 1 of 1: UDP-glucose 6-dehydrogenase (EC 1.1.1.22). Genes: SAMN06295967_105209 (A0A239CT51)
  UDP-alpha-D-glucose + 2 NAD(+) + H2O = UDP-alpha-D-glucuronate + 2 NADH + 3 H(+) [RHEA:23596]
